Methane metabolism - Hymenobacter sp. PAMC 26628
KEGG pathway hyz00680
Organism: Hymenobacter sp. PAMC 26628 (Prokaryotes > Bacteria > Bacteroidota > Hymenobacter)
Genes are placed on KEGG's reference pathway by orthology. The organism may not use every step.
Class: Metabolism > Energy metabolism

Coenzyme M biosynthesis (module M00358, partly present)
Step 1: Phosphoenolpyruvate => (2R)-O-Phospho-3-sulfolactate. (2R)-O-Phospho-3-sulfolactate <=> Sulfite + Phosphoenolpyruvate (R07476, EC 4.4.1.19). Catalysed by phosphosulfolactate synthase: AXW84_18180.
Step 2: (2R)-O-Phospho-3-sulfolactate => (2R)-3-Sulfolactate. (2R)-O-Phospho-3-sulfolactate + H2O <=> (2R)-3-Sulfolactate + Orthophosphate (R05789, EC 3.1.3.71). Catalysed by 2-phosphosulfolactate phosphatase: AXW84_16035.
Step 3: (2R)-3-Sulfolactate => 3-Sulfopyruvate. (2R)-3-Sulfolactate + NAD+ <=> 3-Sulfopyruvate + NADH + H+ (R07136, EC 1.1.1.37). Catalysed by malate dehydrogenase: AXW84_04845.
Step 4: 3-Sulfopyruvate => Sulfoacetaldehyde. Reaction R05774. No gene is listed for this step.
Step 5: Sulfoacetaldehyde => Coenzyme M. Reaction R09153. No gene is listed for this step.

Serine biosynthesis, glycerate-3P => serine (module M00020, partly present)
Step 1: 3-Phospho-D-glycerate => 3-Phosphonooxypyruvate. 3-Phospho-D-glycerate + NAD+ <=> 3-Phosphonooxypyruvate + NADH + H+ (R01513, EC 1.1.1.95). Catalysed by D-3-phosphoglycerate dehydrogenase / 2-oxoglutarate reductase: AXW84_10110, AXW84_15465.
Step 2: 3-Phosphonooxypyruvate => O-Phospho-L-serine. O-Phospho-L-serine + 2-Oxoglutarate <=> 3-Phosphonooxypyruvate + L-Glutamate (R04173, EC 2.6.1.52). Catalysed by phosphoserine aminotransferase: AXW84_08640.
Step 3: O-Phospho-L-serine => L-Serine. Reaction R00582. No gene is listed for this step.

Formaldehyde assimilation, xylulose monophosphate pathway (module M00344, partly present)
Step 1: Formaldehyde => Glycerone. Reaction R01440. No gene is listed for this step.
Step 2: Glycerone => Glycerone phosphate. Reaction R01011. No gene is listed for this step.
Step 3: Glycerone phosphate <=> D-Fructose 1,6-bisphosphate. D-Fructose 1,6-bisphosphate <=> Glycerone phosphate + D-Glyceraldehyde 3-phosphate (R01068, EC 4.1.2.13). Catalysed by fructose-bisphosphate aldolase, class I: AXW84_11595; fructose-bisphosphate aldolase, class II: AXW84_12925.
Step 4: D-Fructose 1,6-bisphosphate => D-Fructose 6-phosphate. D-Fructose 1,6-bisphosphate + H2O <=> D-Fructose 6-phosphate + Orthophosphate (R00762, EC 3.1.3.11). Catalysed by fructose-1,6-bisphosphatase I: AXW84_08570.

Further reactions
- Glycine => L-Serine. 5,10-Methylenetetrahydrofolate + Glycine + H2O <=> Tetrahydrofolate + L-Serine (R00945, EC 2.1.2.1). Catalysed by glycine hydroxymethyltransferase: glyA (AXW84_20380).
- 2-Phospho-D-glycerate <=> Phosphoenolpyruvate. 2-Phospho-D-glycerate <=> Phosphoenolpyruvate + H2O (R00658, EC 4.2.1.11). Catalysed by enolase 1/2/3: eno (AXW84_17810).
- Oxaloacetate => (S)-Malate. (S)-Malate + NAD+ <=> Oxaloacetate + NADH + H+ (R00342, EC 1.1.1.37). Catalysed by malate dehydrogenase: AXW84_04845.
- Acetate <=> Acetyl phosphate. ATP + Acetate <=> ADP + Acetyl phosphate (R00315, EC 2.7.2.1). Catalysed by acetate kinase: AXW84_11610.
- Acetate <=> Acetyl-CoA. ATP + Acetate + CoA <=> AMP + Diphosphate + Acetyl-CoA (R00235, EC 6.2.1.1). Catalysed by acetyl-CoA synthetase: AXW84_08885.
- D-Fructose 6-phosphate => D-Fructose 1,6-bisphosphate. ATP + D-Fructose 6-phosphate <=> ADP + D-Fructose 1,6-bisphosphate (R00756, EC 2.7.1.11). Catalysed by 6-phosphofructokinase 1: AXW84_13225.
- L-Serine => 5,10-Methylenetetrahydromethanopterin. L-Serine + 5,6,7,8-Tetrahydromethanopterin <=> 5,10-Methylenetetrahydromethanopterin + Glycine + H2O (R09099, EC 2.1.2.1). Catalysed by glycine hydroxymethyltransferase: glyA.
- 2-Phospho-D-glycerate <=> 3-Phospho-D-glycerate (R01518, EC 5.4.2.11, 5.4.2.12). Catalysed by 2,3-bisphosphoglycerate-dependent phosphoglycerate mutase: gpmA (AXW84_09445); 2,3-bisphosphoglycerate-independent phosphoglycerate mutase: AXW84_21545.
- Formaldehyde => Formate. Formaldehyde + NAD+ + H2O <=> Formate + NADH + H+ (R00604, EC 1.2.1.46). Catalysed by glutathione-independent formaldehyde dehydrogenase: AXW84_10255.
